(R)-pantothenate biosynthesis in Alkalibacter saccharofermentans DSM 14828

Class: Cofactor biosynthesis. Proteins placed by automatic annotation (unreviewed entries).

Sub-pathway: (R)-pantoate from 3-methyl-2-oxobutanoate
Step 1 of 2: 3-methyl-2-oxobutanoate hydroxymethyltransferase (EC 2.1.2.11). Genes: panB (SAMN02746064_01658, A0A1M4Y179)
  (6R)-5,10-methylene-5,6,7,8-tetrahydrofolate + 3-methyl-2-oxobutanoate + H2O = 2-dehydropantoate + (6S)-5,6,7,8-tetrahydrofolate [RHEA:11824]

Sub-pathway: beta-alanine from L-aspartate
Step 1 of 1: aspartate 1-decarboxylase (EC 4.1.1.11). Genes: panD (SAMN02746064_01656, A0A1M4Y185)
  L-aspartate + H(+) = beta-alanine + CO2 [RHEA:19497]

Sub-pathway: (R)-pantothenate from (R)-pantoate and beta-alanine
Step 1 of 1: pantoate--beta-alanine ligase (AMP-forming) (EC 6.3.2.1). Genes: panC (SAMN02746064_01657, A0A1M4Y150)
  (R)-pantoate + beta-alanine + ATP = (R)-pantothenate + AMP + diphosphate + H(+) [RHEA:10912]
